A KEGG organism pathway
Organism: Aphidius gifuensis (Eukaryotes > Animals > Insects > Hymenoptera)
The steps and any description are KEGG's general ones. This genome's genes are matched to them by orthology.

[Reactions]
* Hydrogen selenide => Selenophosphoric acid. ATP + Hydrogen selenide + H2O <=> AMP + Selenophosphoric acid + Orthophosphate (R03595, EC 2.7.9.3). Catalysed by selenide, water dikinase: 122848415, Sps1 (122854614).
* O-Phosphoseryl-tRNA(Sec) + Selenophosphoric acid => L-Selenocysteinyl-tRNA(Sec). O-Phosphoseryl-tRNA(Sec) + Selenophosphoric acid + H2O <=> L-Selenocysteinyl-tRNA(Sec) + 2 Orthophosphate (R08224, EC 2.9.1.2). Catalysed by O-phospho-L-seryl-tRNASec:L-selenocysteinyl-tRNA synthase: SecS (122849489).
* Selenate => Adenylyl selenate. ATP + Selenate <=> Diphosphate + Adenylyl selenate (R04929, EC 2.7.7.4). Catalysed by 3'-phosphoadenosine 5'-phosphosulfate synthase: Papss (122860408).
* Se-Methyl-L-selenocysteine => Methaneselenol. Se-Methyl-L-selenocysteine + H2O <=> Pyruvate + Ammonia + Methaneselenol (R09366, EC 4.4.1.1, 4.4.1.13). Catalysed by kynurenine---oxoglutarate transaminase / cysteine-S-conjugate beta-lyase / glutamine---phenylpyruvate transaminase: Kyat (122852898); cystathionine gamma-lyase: Cth (122848970).
* Se-Methyl-L-selenocysteine => Methylselenopyruvate. Se-Methyl-L-selenocysteine + 4-Methylthio-2-oxobutanoic acid <=> Methylselenopyruvate + L-Methionine (R09373, EC 2.6.1.-). Catalysed by kynurenine---oxoglutarate transaminase / cysteine-S-conjugate beta-lyase / glutamine---phenylpyruvate transaminase: Kyat.
* L-Selenocystathionine => Selenohomocysteine. L-Selenocystathionine + H2O <=> Selenohomocysteine + Ammonia + Pyruvate (R04941, EC 4.4.1.13). Catalysed by kynurenine---oxoglutarate transaminase / cysteine-S-conjugate beta-lyase / glutamine---phenylpyruvate transaminase: Kyat.
* L-Selenomethionine => Methaneselenol. L-Selenomethionine + H2O <=> Methaneselenol + Ammonia + 2-Oxobutanoate (R04770, EC 4.4.1.1). Catalysed by cystathionine gamma-lyase: Cth.
* L-Selenomethionine => Selenomethionyl-tRNA(Met). ATP + L-Selenomethionine + tRNA(Met) <=> AMP + Diphosphate + Selenomethionyl-tRNA(Met) (R04773, EC 6.1.1.10). Catalysed by methionyl-tRNA synthetase: MetRS (122860393), MetRS-m (122860501).
* Selenite => Hydrogen selenide. Hydrogen selenide + 3 NADP+ + 3 H2O <=> Selenite + 3 NADPH + 5 H+ (R03596, EC 1.8.1.9). Catalysed by thioredoxin reductase (NADPH): Trxr1 (122849099).
* Methylselenic acid => Methaneselenol. 2 NADPH + 2 H+ + Methylselenic acid <=> 2 NADP+ + 2 H2O + Methaneselenol (R09372, EC 1.8.1.9). Catalysed by thioredoxin reductase (NADPH): Trxr1.

The pathway described above: Selenocompound metabolism - Aphidius gifuensis
KEGG pathway agif00450
Class: Metabolism > Metabolism of other amino acids
